A KEGG organism pathway
Organism: Burkholderia seminalis (Prokaryotes > Bacteria > Betaproteobacteria > Burkholderia)
Projected from a reference pathway through KEGG orthologs, so not all of it need apply to this organism.

Genes:
- WJ12_02565: RNA pyrophosphohydrolase [K08311; EC 3.6.1.-]
- WJ12_05180: ribonuclease E [K08300; EC 3.1.26.12]
- eno (WJ12_10625): enolase [K01689; EC 4.2.1.11]
- WJ12_11415: polyribonucleotide nucleotidyltransferase [K00962; EC 2.7.7.8]
- WJ12_13400: RNA helicase [K11927; EC 5.6.2.7]
- WJ12_33930: DEAD/DEAH box helicase [K11927; EC 5.6.2.7]
- WJ12_11730: DEAD/DEAH box helicase [K11927; EC 5.6.2.7]
- WJ12_07650: ribonuclease R [K12573; EC 3.1.13.1]
- WJ12_01395: ATP-dependent DNA helicase RecQ [K03654; EC 5.6.2.4]
- rho (WJ12_09170): transcription termination factor Rho [K03628]
- dnaK (WJ12_03355): molecular chaperone DnaK [K04043]
- groEL (WJ12_03920): molecular chaperone GroEL [K04077; EC 5.6.1.7]
- groEL (WJ12_21700): molecular chaperone GroEL [K04077; EC 5.6.1.7]
- groEL (WJ12_22730): molecular chaperone GroEL [K04077; EC 5.6.1.7]
- WJ12_07550: RNA-binding protein hfq [K03666]
- WJ12_09060: RNA-binding protein hfq [K03666]
- WJ12_06420: polyphosphate kinase [K00937; EC 2.7.4.1]
- WJ12_26425: polyphosphate kinase [K22468; EC 2.7.4.34]
- WJ12_03385: poly(A) polymerase [K00970; EC 2.7.7.19]

The pathway described above: RNA degradation - Burkholderia seminalis
KEGG pathway bsem03018
Class: Genetic Information Processing > Folding, sorting and degradation

The correct processing, quality control and turnover of cellular RNA molecules are critical to many aspects in the expression of genetic information. In eukaryotes, two major pathways of mRNA decay exist and both pathways are initiated by poly(A) shortening of the mRNA. In the 5' to 3' pathway, this is followed by decapping which then permits the 5' to 3' exonucleolytic degradation of transcripts. In the 3' to 5' pathway, the exosome, a large multisubunit complex, plays a key role. The exosome exists in archaeal cells, too. In bacteria, endoribonuclease E, a key enzyme involved in RNA decay and processing, organizes a protein complex called degradosome. RNase E or R interacts with the phosphate-dependent exoribonuclease polynucleotide phosphorylase, DEAD-box helicases, and additional factors in the RNA-degrading complex.
